Poly-(R)-3-hydroxybutanoate biosynthesis in Natrinema salaciae

Class: Biopolymer metabolism. Proteins placed by automatic annotation (unreviewed entries).

Other members. Genes: SAMN04489841_0301 (A0A1H8ZYQ4)
